Iron-sulfur cluster biosynthesis in Vairimorpha ceranae

Class: Cofactor biosynthesis. Proteins placed by automatic annotation (unreviewed entries).

Other members. Genes: AAJ76_5000102853 (A0A0F9ZFX3)
